Pgriseofulvum (Penicillium-GEMs): Glycine, serine and threonine metabolism
Organism: Penicillium griseofulvum
4 reactions and 8 genes.
The model file names no subsystems; reactions are grouped by the subsystem or pathway that their identifiers have in BiGG, VMH, KEGG or MetaCyc, so a group may be only a fragment of its pathway.

- (1S,2R)-1-C-(indol-3-yl)glycerol 3-phosphate + L-serine ⇌ H2O + D-glyceraldehyde 3-phosphate + L-tryptophan in the CCO-CYTOSOL. no name ENZRXN-2664, encoded by ((KXG53273.1) and (KXG51071.1)) or ((KXG51071.1) and (KXG48005.1 or KXG53273.1 or KXG52817.1)).
- L-serine → ammonium + pyruvate in the CCO-CYTOSOL. no name _4.3.1.17-RXN, encoded by KXG54247.1.
- NADP+ + D-glycerate ⇌ H+ + NADPH + hydroxypyruvate in the CCO-CYTOSOL. hydroxypyruvate reductase (NADP+), encoded by KXG50235.1.
- NADP+ + choline ⇌ betaine aldehyde + NADPH + H+ in the CCO-CYTOSOL. choline monooxygenase (NADP), encoded by KXG46198.1 or KXG51747.1.